Pyruvate metabolism - Nocardioides renjunii
KEGG pathway nrn00620
Organism: Nocardioides renjunii (Prokaryotes > Bacteria > Actinomycetota > Nocardioides)
The steps and any description are KEGG's general ones. This genome's genes are matched to them by orthology.
Only part of this genome's gene assignments is listed here.
Class: Metabolism > Carbohydrate metabolism

[Reactions]
- Enzyme N6-(dihydrolipoyl)lysine <=> Enzyme N6-(lipoyl)lysine. Enzyme N6-(dihydrolipoyl)lysine + NAD+ <=> Enzyme N6-(lipoyl)lysine + NADH + H+ (R07618, EC 1.8.1.4). Catalysed by dihydrolipoyl dehydrogenase: lpdA (SHK17_05135), lpdA (SHK17_08530).
- Pyruvate <=> Phosphoenolpyruvate. ATP + Pyruvate + Orthophosphate <=> AMP + Phosphoenolpyruvate + Diphosphate (R00206, EC 2.7.9.1). Catalysed by pyruvate, orthophosphate dikinase: ppdK (SHK17_06935).
- Acetyl-CoA <=> Acetyl phosphate. Acetyl-CoA + Orthophosphate <=> CoA + Acetyl phosphate (R00230, EC 2.3.1.8). Catalysed by phosphate acetyltransferase: pta (SHK17_08335).
- Oxaloacetate <=> (S)-Malate. (S)-Malate + NAD+ <=> Oxaloacetate + NADH + H+ (R00342, EC 1.1.1.37). Catalysed by malate dehydrogenase: SHK17_04820.
- Phosphoenolpyruvate => Pyruvate. ATP + Pyruvate <=> ADP + Phosphoenolpyruvate (R00200, EC 2.7.1.40). Catalysed by pyruvate kinase: pyk (SHK17_09080).
- Acetate <=> Acetyl adenylate. ATP + Acetate <=> Diphosphate + Acetyl adenylate (R00316, EC 6.2.1.1). Catalysed by acetyl-CoA synthetase: acs (SHK17_01485).
- Acetyl adenylate <=> Acetyl-CoA. Acetyl adenylate + CoA <=> AMP + Acetyl-CoA (R00236, EC 6.2.1.1). Catalysed by acetyl-CoA synthetase: acs.
- Acetyl-CoA => Acetoacetyl-CoA. 2 Acetyl-CoA <=> CoA + Acetoacetyl-CoA (R00238, EC 2.3.1.9). Catalysed by acetyl-CoA C-acetyltransferase: SHK17_09640, SHK17_20185.
- Acetyl-CoA => alpha-Isopropylmalate. alpha-Isopropylmalate + CoA <=> Acetyl-CoA + 3-Methyl-2-oxobutanoic acid + H2O (R01213, EC 2.3.3.13). Catalysed by 2-isopropylmalate synthase: leuA (SHK17_07305), cimA (SHK17_14335).
- Phosphoenolpyruvate => Pyruvate. Nucleoside triphosphate + Pyruvate <=> NDP + Phosphoenolpyruvate (R02320, EC 2.7.1.40). Catalysed by pyruvate kinase: pyk.
- Oxaloacetate <=> Phosphoenolpyruvate. GTP + Oxaloacetate <=> GDP + Phosphoenolpyruvate + CO2 (R00431, EC 4.1.1.32). Catalysed by phosphoenolpyruvate carboxykinase (GTP): SHK17_01110.
- Oxaloacetate <=> Phosphoenolpyruvate. ITP + Oxaloacetate <=> IDP + Phosphoenolpyruvate + CO2 (R00726, EC 4.1.1.32). Catalysed by phosphoenolpyruvate carboxykinase (GTP): SHK17_01110.
- (S)-Malate <=> Fumarate. (S)-Malate <=> Fumarate + H2O (R01082, EC 4.2.1.2). Catalysed by fumarate hydratase, class I: SHK17_16345.

[Modules complete in this genome]
- Phosphate acetyltransferase-acetate kinase pathway, acetyl-CoA => acetate (M00579)
